N(7)-methylguanine-tRNA biosynthesis in Mogibacterium timidum

Class: tRNA modification. Proteins placed by automatic annotation (unreviewed entries).

Member: tRNA (guanine(46)-N(7))-methyltransferase (EC 2.1.1.33). Genes: trmB (HW270_03220, A0A7Y9B0P5)
  guanosine(46) in tRNA + S-adenosyl-L-methionine = N(7)-methylguanosine(46) in tRNA + S-adenosyl-L-homocysteine [RHEA:42708]
